Organism: Phyllostachys edulis
Source: MapMan bin assignment (PLAZA 5.0)

Genes assigned to this bin (12):
PH02Gene25355, PH02Gene27440, PH02Gene06301, PH02Gene49179, PH02Gene14938, PH02Gene30462, PH02Gene05331, PH02Gene46522, PH02Gene45537, PH02Gene06299, PH02Gene06300, PH02Gene45307

MapMan bin: Lipid metabolism > glycerolipid biosynthesis > phosphatidylcholine > choline homeostasis > phosphocholine phosphatase
Identifier: 5.2.5.5.1
Parent bin: Lipid metabolism > glycerolipid biosynthesis > phosphatidylcholine > choline homeostasis
